One subsystem of EMBL GEMs Blautia schinkii DSM 10518, a genome-scale metabolic model of Blautia schinkii DSM 10518: 5 reactions and 8 genes.
The model file names no subsystems; reactions are grouped by the subsystem or pathway that their identifiers have in BiGG, VMH, KEGG or MetaCyc, so a group may be only a fragment of its pathway.

- Dihydroxyacetone phosphate → Methylglyoxal + Phosphate in the cytosol. Methylglyoxal synthase (EC 4.2.3.3), encoded by WP_044939452.1 or WP_044944850.1 or WP_044946829.1 (can also be spontaneous).
- H+ + Methylglyoxal + NADPH → Acetol + NADP+ in the cytosol. Aldose reductase (methylglyoxal) (EC 1.1.1.-), encoded by WP_044944113.1.
- H+ + Methylglyoxal + NADH → D-Lactaldehyde + NAD+ in the cytosol. D-Lactaldehyde:NAD+ 1-oxidoreductase (EC 1.1.1.79), encoded by WP_044937498.1.
- Reduced glutathione + Methylglyoxal → (R)-S-Lactoylglutathione in the cytosol. Lactoylglutathione lyase (EC 4.4.1.5), encoded by WP_044938926.1.
- H2O + (R)-S-Lactoylglutathione → Reduced glutathione + H+ + D-Lactate in the cytosol. Hydroxyacylglutathione hydrolase (EC 3.1.2.6), encoded by WP_044937681.1 or WP_044947415.1.

Genes: WP_044944113.1, WP_044937681.1, WP_044947415.1, WP_044937498.1, WP_044938926.1, WP_044939452.1, WP_044944850.1, WP_044946829.1

Subsystem: Methylglyoxal Metabolism